A KEGG organism pathway
Organism: Tachyglossus aculeatus (Australian echidna) (Eukaryotes > Animals > Mammals > Monotremata)
Derived from the reference map by orthology, which does not show that the pathway is active here.
Only part of this genome's gene assignments is listed here.

Interactions and regulation (reference wiring, genes placed by orthology):
119922250 [MHC2]/119922251 [MHC2] activates 119921075 [TRAV].
CD40LG activates CD40.
119936578 [IGH]/119950161 [IGH] binds FCER1G.

Genes:
TNF (119947339): tumor necrosis factor superfamily, member 2 [K03156]
CD40 (119931742): tumor necrosis factor receptor superfamily member 5 [K03160]
CD40LG (119930137): tumor necrosis factor ligand superfamily member 5 [K03161]
IL9 (119949854): interleukin 9 [K05432]
IL13 (119950088): interleukin 13 [K05435]
IL10 (119930891): interleukin 10 [K05443]
119922250: LOW QUALITY PROTEIN: DLA class II histocompatibility antigen, DR-1 beta chain-like [K06752]
119922251: H-2 class II histocompatibility antigen, E-S beta chain isoform X1 [K06752]
119936578: immunoglobulin gamma-1 heavy chain-like [K06856]
119950161: uncharacterized protein LOC119950161 [K06856]
FCER1G (119947128): high affinity immunoglobulin epsilon receptor subunit gamma [K07983]
119921075: T cell receptor alpha chain V region [K10784]
119943919: bone marrow proteoglycan-like [K10786]
EPX (119939062): eosinophil peroxidase [K10788; EC 1.11.1.7]

Name of this pathway: Asthma - Tachyglossus aculeatus (Australian echidna)
KEGG pathway tacu05310
Class: Human Diseases > Immune disease

Asthma is a complex syndrome with many clinical phenotypes in both adults and children. Its major characteristics include a variable degree of airflow obstruction, bronchial hyperresponsiveness, and airway inflammation. Inhaled allergens encounter antigen presenting cells (APC) that line the airway. Upon recognition of the antigen and activation by APC, naive T cells differentiate into TH2 cells. Activated TH2 stimulate the formation of IgE by B cells. IgE molecules bind to IgE receptors located on mast cells. The crosslinking of mast-cell-bound IgE by allergens leads to the release of biologically active mediators (histamine, leukotrienes) by means of degranulation and, so, to the immediate symptoms of allergy. Mast cells also release chemotactic factors that contribute to the recruitment of inflammatory cells, particularly eosinophils, whose proliferation and differentiation from bone marrow progenitors is promoted by IL-5. The activation of eosinophils leads to release of toxic granules and oxygen free radicals that lead to tissue damage and promote the development of chronic inflammation.
